Organism: Levilactobacillus brevis ATCC 367. Proteins placed by automatic annotation (unreviewed entries).

Sub-pathway: phosphatidylglycerol from CDP-diacylglycerol
Step 1 of 2: CDP-diacylglycerol--glycerol-3-phosphate 1-phosphatidyltransferase (EC 2.7.8.5). Genes: LVIS_1239 (Q03R27)
  a CDP-1,2-diacyl-sn-glycerol + sn-glycerol 3-phosphate = a 1,2-diacyl-sn-glycero-3-phospho-(1'-sn-glycero-3'-phosphate) + CMP + H(+) [RHEA:12593]

Pathway: phosphatidylglycerol biosynthesis (phospholipid metabolism) in Levilactobacillus brevis ATCC 367.
